Mismatch repair - Dehalococcoides sp. UCH007
KEGG pathway duc03430
Organism: Dehalococcoides sp. UCH007 (Prokaryotes > Bacteria > Chloroflexota > Dehalococcoides)
Derived from the reference map by orthology, which does not show that the pathway is active here.
Class: Genetic Information Processing > Replication and repair

DNA mismatch repair (MMR) is a highly conserved biological pathway that plays a key role in maintaining genomic stability. MMR corrects DNA mismatches generated during DNA replication, thereby preventing mutations from becoming permanent in dividing cells. MMR also suppresses homologous recombination and was recently shown to play a role in DNA damage signaling. Defects in MMR are associated with genome-wide instability, predisposition to certain types of cancer including HNPCC, resistance to certain chemotherapeutic agents, and abnormalities in meiosis and sterility in mammalian systems. The Escherichia coli MMR pathway has been extensively studied and is well characterized. In E. coli, the mismatch-activated MutS-MutL-ATP complex licenses MutH to incise the nearest unmethylated GATC sequence. UvrD and an exonuclease generate a gap. This gap is filled by pol III and DNA ligase. The GATC sites are then methylated by Dam. Several human MMR proteins have been identified based on their homology to E. coli MMR proteins. These include human homologs of MutS and MutL. Although E. coli MutS and MutL proteins are homodimers, human MutS and MutL homologs are heterodimers. The role of hemimethylated dGATC sites as a signal for strand discrimination is not conserved from E. coli to human. Human MMR is presumed to be nick-directed in vivo, and is thought to discriminate daughter and template strands using a strand-specific nick.

## Genes
mutS (UCH007_09680): DNA mismatch repair protein MutS [K03555]
mutL (UCH007_09450): DNA mismatch repair protein MutL [K03572]
pcrA (UCH007_09460): ATP-dependent DNA helicase PcrA [K03657; EC 5.6.2.4]
recJ (UCH007_08030): single-stranded-DNA-specific exonuclease [K07462; EC 3.1.-.-]
ssb (UCH007_00690): single-strand DNA-binding protein [K03111]
ssb (UCH007_08790): single-strand DNA-binding protein [K03111]
dnaE (UCH007_12170): DNA polymerase III subunit alpha [K02337; EC 2.7.7.7]
UCH007_01810: DNA polymerase sliding clamp [K02338; EC 2.7.7.7]
dnaN (UCH007_09750): DNA polymerase III subunit beta [K02338; EC 2.7.7.7]
dnaX (UCH007_05100): DNA polymerase III subunit gamma/tau [K02343; EC 2.7.7.7]
UCH007_00450: hypothetical protein [K02340; EC 2.7.7.7]
holB (UCH007_04630): putative DNA polymerase III subunit delta' [K02341; EC 2.7.7.7]
ligA (UCH007_05200): DNA ligase [K01972; EC 6.5.1.2]
